AMP biosynthesis via de novo pathway in Pseudidiomarina salinarum

Class: Purine metabolism. Proteins placed by automatic annotation (unreviewed entries).

Sub-pathway: AMP from IMP
Step 1 of 2: adenylosuccinate synthase (EC 6.3.4.4). Genes: purA (IDSA_05960, A0A094IYV1)
  IMP + L-aspartate + GTP = N(6)-(1,2-dicarboxyethyl)-AMP + GDP + phosphate + 2 H(+) [RHEA:15753]
Step 2 of 2: adenylosuccinate lyase (EC 4.3.2.2). Genes: IDSA_03755 (A0A094JGZ8)
  N(6)-(1,2-dicarboxyethyl)-AMP = fumarate + AMP [RHEA:16853]
  (2S)-2-[5-amino-1-(5-phospho-beta-D-ribosyl)imidazole-4-carboxamido]succinate = 5-amino-1-(5-phospho-beta-D-ribosyl)imidazole-4-carboxamide + fumarate [RHEA:23920]
